Organism: Desulfofundulus thermosubterraneus DSM 16057. Proteins placed by automatic annotation (unreviewed entries).

Sub-pathway: sirohydrochlorin from precorrin-2
Step 1 of 1: precorrin-2 dehydrogenase (EC 1.3.1.76). Genes: SAMN02745219_03065 (A0A1M6L6T5)
  precorrin-2 + NAD(+) = sirohydrochlorin + NADH + 2 H(+) [RHEA:15613]

Pathway: siroheme biosynthesis (porphyrin-containing compound metabolism) in Desulfofundulus thermosubterraneus DSM 16057.
